Organism: Intestinirhabdus alba. Proteins placed by automatic annotation (unreviewed entries).

Member: 6-carboxytetrahydropterin synthase (EC 4.1.2.50). Genes: queD (GJV78_03520, A0A6L6IGY6)
  7,8-dihydroneopterin 3'-triphosphate + H2O = 6-carboxy-5,6,7,8-tetrahydropterin + triphosphate + acetaldehyde + 2 H(+) [RHEA:27966]
Member: 7-carboxy-7-deazaguanine synthase (EC 4.3.99.3). Genes: queE (GJV78_03515, A0A6L6IHB6)
  6-carboxy-5,6,7,8-tetrahydropterin + H(+) = 7-carboxy-7-carbaguanine + NH4(+) [RHEA:27974]
Member: 7-cyano-7-deazaguanine synthase (EC 6.3.4.20). Genes: queC (GJV78_00315, A0A6L6IFD5)
  7-carboxy-7-carbaguanine + NH4(+) + 2 ATP = 7-cyano-7-carbaguanine + 2 AMP + 2 diphosphate + 2 H(+) [RHEA:27982]

Pathway: 7-cyano-7-deazaguanine biosynthesis (purine metabolism) in Intestinirhabdus alba.
